Aeromicrobium_sp__Leaf245_SEED_model (roschlec/phdproject): Pyrimidine metabolism
Organism: Aeromicrobium sp. Leaf245
39 reactions and 37 genes.
The model file names no subsystems; reactions are grouped by the subsystem or pathway that their identifiers have in BiGG, VMH, KEGG or MetaCyc, so a group may be only a fragment of its pathway.

1. ATP:CMP phosphotransferase (rxn00364_c0), EC 2.7.4.14, 2.7.4.25
   ATP + CMP + H+ <=> ADP + CDP  (cytosol_0)
   Genes: fig|1736306.4.peg.1240

2. ATP CDP phosphotransferase (rxn00409_c0), EC 2.7.4.6
   ATP + CDP <=> ADP + CTP  (cytosol_0)
   Genes: fig|1736306.4.peg.2018

3. UTP:ammonia ligase(ADP-forming) (rxn00410_c0), EC 6.3.4.2
   ATP + NH3 + UTP <=> ADP + Phosphate + CTP + 2 H+  (cytosol_0)
   Genes: fig|1736306.4.peg.1249 or fig|1736306.4.peg.1862

4. CTP aminohydrolase (rxn00407_c0), EC 3.5.4.13
   H2O + CTP + H+ => NH3 + UTP  (cytosol_0)
   Genes: fig|1736306.4.peg.2540

5. UTP L glutamine amido ligase ADP forming (rxn00412_c0), EC 6.3.4.2
   H2O + ATP + L-Glutamine + UTP => ADP + Phosphate + L-Glutamate + CTP + 2 H+  (cytosol_0)
   Genes: fig|1736306.4.peg.1249 or fig|1736306.4.peg.1862

6. ATP UDP phosphotransferase (rxn00117_c0), EC 2.7.4.6
   ATP + UDP <=> ADP + UTP  (cytosol_0)
   Genes: fig|1736306.4.peg.2018

7. ATP dCMP phosphotransferase (rxn01219_c0), EC 2.7.4.14, 2.7.4.25
   ATP + H+ + dCMP <=> ADP + dCDP  (cytosol_0)
   Genes: fig|1736306.4.peg.1240

8. ATP dCDP phosphotransferase (rxn01673_c0), EC 2.7.4.6
   ATP + dCDP <=> ADP + dCTP  (cytosol_0)
   Genes: fig|1736306.4.peg.2018

9. dCTP aminohydrolase (rxn01672_c0), EC 3.5.4.13
   H2O + H+ + dCTP => NH3 + dUTP  (cytosol_0)
   Genes: fig|1736306.4.peg.2540

10. ATP dUDP phosphotransferase (rxn01678_c0), EC 2.7.4.6
   ATP + dUDP <=> ADP + dUTP  (cytosol_0)
   Genes: fig|1736306.4.peg.2018

11. dUTP nucleotidohydrolase (rxn01519_c0), EC 3.6.1.19, 3.6.1.23
   H2O + dUTP => PPi + 2 H+ + dUMP  (cytosol_0)
   Genes: fig|1736306.4.peg.1774 or fig|1736306.4.peg.1119

12. ATP:deoxyuridine 5'-phosphotransferase (rxn01518_c0), EC 2.7.1.21
   ATP + Deoxyuridine <=> ADP + H+ + dUMP  (cytosol_0)
   Genes: fig|1736306.4.peg.1765

13. dCTP aminohydrolase (dUMP-forming) (rxn05059_c0), EC 3.5.4.30
   2 H2O + dCTP <=> PPi + NH3 + H+ + dUMP  (cytosol_0)
   Genes: fig|1736306.4.peg.511

14. ATP dUMP phosphotransferase (rxn01517_c0), EC 2.7.4.4, 2.7.4.9
   ATP + H+ + dUMP <=> ADP + dUDP  (cytosol_0)
   Genes: fig|1736306.4.peg.1887

15. 2 Deoxyuridine 5 monophosphate phosphohydrolase (rxn01521_c0), EC 3.1.3.5
   H2O + dUMP => Phosphate + Deoxyuridine  (cytosol_0)
   Genes: fig|1736306.4.peg.502 or fig|1736306.4.peg.501

16. deoxyuridine:orthophosphate 2-deoxy-D-ribosyltransferase (rxn01799_c0), EC 2.4.2.1, 2.4.2.23, 2.4.2.3
   Phosphate + Deoxyuridine <=> Uracil + deoxyribose-1-phosphate  (cytosol_0)
   Genes: fig|1736306.4.peg.499

17. uracil hydro lyase adding D ribose 5 phosphatepseudouridine 5 phosphate forming (rxn00776_c0), EC 3.2.-.-, 4.2.1.70
   Uracil + ribose-5-phosphate => H2O + Pseudouridine 5'-phosphate  (cytosol_0)
   Genes: (fig|1736306.4.peg.1622 and fig|1736306.4.peg.985) or (fig|1736306.4.peg.2320 and unknown gene and fig|1736306.4.peg.1242 and unknown genes

18. UMP diphosphate phospho alpha D ribosyltransferase (rxn00711_c0), EC 2.4.2.9
   Uracil + PRPP => PPi + H+ + UMP  (cytosol_0)
   Genes: (fig|1736306.4.peg.1895 or fig|1736306.4.peg.164) and fig|1736306.4.peg.1895

19. Uridine 5'-monophosphate phosphohydrolase (rxn00708_c0), EC 3.1.3.5
   H2O + UMP => Phosphate + Uridine  (cytosol_0)
   Genes: fig|1736306.4.peg.501 or fig|1736306.4.peg.502

20. ATP UMP phosphotransferase (rxn00119_c0), EC 2.7.4.14, 2.7.4.22, 2.7.4.4
   ATP + H+ + UMP <=> ADP + UDP  (cytosol_0)
   Genes: fig|1736306.4.peg.2418 or fig|1736306.4.peg.1887

21. 5,10-Methylenetetrahydrofolate:dUMP C-methyltransferase (rxn01520_c0), EC 2.1.1.45
   5-10-Methylenetetrahydrofolate + dUMP => dTMP + Dihydrofolate  (cytosol_0)
   Genes: fig|1736306.4.peg.1640

22. Thymidylate 5'-phosphohydrolase (rxn01145_c0), EC 3.1.3.35, 3.1.3.5
   H2O + dTMP => Phosphate + Thymidine  (cytosol_0)
   Genes: fig|1736306.4.peg.501 or fig|1736306.4.peg.502

23. ATP:thymidine 5'-phosphotransferase (rxn01143_c0), EC 2.7.1.21
   ATP + Thymidine <=> ADP + H+ + dTMP  (cytosol_0)
   Genes: fig|1736306.4.peg.1765

24. ATP:dTMP phosphotransferase (rxn01513_c0), EC 2.7.4.12, 2.7.4.13, 2.7.4.9
   ATP + H+ + dTMP <=> ADP + dTDP  (cytosol_0)
   Genes: fig|1736306.4.peg.639 or fig|1736306.4.peg.877

25. ATP dTDP phosphotransferase (rxn01512_c0), EC 2.7.4.6
   ATP + dTDP <=> ADP + TTP  (cytosol_0)
   Genes: fig|1736306.4.peg.2018

26. 2'-Deoxycytidine 5'-monophosphate phosphohydrolase (rxn01218_c0), EC 3.1.3.-, 3.1.3.5
   H2O + dCMP => Phosphate + Deoxycytidine  (cytosol_0)
   Genes: fig|1736306.4.peg.502 or fig|1736306.4.peg.501

27. Deoxycytidine aminohydrolase (rxn01800_c0), EC 3.5.4.14, 3.5.4.5
   H2O + H+ + Deoxycytidine => NH3 + Deoxyuridine  (cytosol_0)
   Genes: fig|1736306.4.peg.511 or fig|1736306.4.peg.545

28. Orotidine 5 phosphate diphosphate phospho alpha D ribosyl transferase (rxn01362_c0), EC 2.4.2.10
   PRPP + Orotate => PPi + H+ + Orotidylic acid  (cytosol_0)
   Genes: fig|1736306.4.peg.597 or fig|1736306.4.peg.2957

29. orotidine 5 phosphate carboxy lyase UMP forming (rxn00710_c0), EC 4.1.1.23
   H+ + Orotidylic acid => CO2 + UMP  (cytosol_0)
   Genes: fig|1736306.4.peg.1890

30. (S)-Dihydroorotate amidohydrolase (rxn01465_c0), EC 3.5.2.3
   H2O + S-Dihydroorotate <=> H+ + N-Carbamoyl-L-aspartate  (cytosol_0)
   Genes: fig|1736306.4.peg.1893

31. Cytidine-5'-monophosphate phosphohydrolase (rxn00363_c0), EC 3.1.3.5, 3.1.3.91
   H2O + CMP => Phosphate + Cytidine  (cytosol_0)
   Genes: fig|1736306.4.peg.502 or fig|1736306.4.peg.501

32. ITP:cytidine 5'-phosphotransferase (rxn00707_c0), EC 2.7.1.48
   ITP + Cytidine <=> CMP + H+ + IDP  (cytosol_0)
   Genes: fig|1736306.4.peg.1240

33. Cytidine aminohydrolase (rxn01368_c0), EC 3.5.4.5
   H2O + H+ + Cytidine => NH3 + Uridine  (cytosol_0)
   Genes: fig|1736306.4.peg.511 or fig|1736306.4.peg.545

34. hydrogen carbonate L glutamine amido ligase ADP forming carbamate phosphorylating (rxn00414_c0), EC 6.3.5.5
   H2O + 2 ATP + L-Glutamine + H2CO3 => 2 ADP + Phosphate + L-Glutamate + 2 H+ + Carbamoylphosphate  (cytosol_0)
   Genes: fig|1736306.4.peg.1892 and fig|1736306.4.peg.1891

35. Carbamoyl-phosphate:L-aspartate carbamoyltransferase (rxn01018_c0), EC 2.1.3.2
   L-Aspartate + Carbamoylphosphate => Phosphate + H+ + N-Carbamoyl-L-aspartate  (cytosol_0)
   Genes: fig|1736306.4.peg.1894

36. 5,6-Dihydrouracil amidohydrolase (rxn01626_c0), EC 3.5.2.2
   H2O + Hydrouracil => H+ + 3-Ureidopropanoate  (cytosol_0)
   Genes: fig|1736306.4.peg.245 or fig|1736306.4.peg.2248 or fig|1736306.4.peg.1322

37. 5,6-Dihydrothymine amidohydrolase (rxn02190_c0), EC 3.5.2.2
   H2O + Dihydrothymine => H+ + 3-Ureidoisobutyrate  (cytosol_0)
   Genes: fig|1736306.4.peg.2248 or fig|1736306.4.peg.1322 or fig|1736306.4.peg.245

38. NADPH oxidized thioredoxin oxidoreductase (rxn05289_c0), EC 1.6.4.5, 1.8.1.9
   NADPH + H+ + trdox <=> NADP + trdrd  (cytosol_0)
   Genes: fig|1736306.4.peg.2831 or fig|1736306.4.peg.2581 or fig|1736306.4.peg.2676

39. 2 Deoxyuridine 5 diphosphate oxidized thioredoxin 2 oxidoreductase (rxn06075_c0), EC 1.17.4.1
   trdrd + UDP => H2O + dUDP + trdox  (cytosol_0)
   Genes: unknown gene

Genes: fig|1736306.4.peg.1240, fig|1736306.4.peg.2018, fig|1736306.4.peg.502, fig|1736306.4.peg.501, fig|1736306.4.peg.1890, fig|1736306.4.peg.597, fig|1736306.4.peg.2957, fig|1736306.4.peg.1893, fig|1736306.4.peg.1765, fig|1736306.4.peg.1622, fig|1736306.4.peg.985, fig|1736306.4.peg.2320, fig|1736306.4.peg.1242, fig|1736306.4.peg.1895, fig|1736306.4.peg.164, fig|1736306.4.peg.1249, fig|1736306.4.peg.1862, fig|1736306.4.peg.1894, fig|1736306.4.peg.2540, fig|1736306.4.peg.1892, fig|1736306.4.peg.1891, fig|1736306.4.peg.511, fig|1736306.4.peg.1887, fig|1736306.4.peg.545, fig|1736306.4.peg.245, fig|1736306.4.peg.2248, fig|1736306.4.peg.1322, fig|1736306.4.peg.2418, fig|1736306.4.peg.499, fig|1736306.4.peg.1774, fig|1736306.4.peg.1119, fig|1736306.4.peg.639, fig|1736306.4.peg.877, fig|1736306.4.peg.2831, fig|1736306.4.peg.2581, fig|1736306.4.peg.2676, fig|1736306.4.peg.1640